NAD de novo biosynthesis I (from aspartate)

Organism: Zea mays CML277
Source: MaizeGDB_E2P2_CML277 E2P2 pathway table (computationally predicted pathway/genome database)

Steps:
1. L-aspartate + dioxygen => H+ + 2-iminosuccinate + hydrogen peroxide (EC 1.4.3.16; L-ASPARTATE-OXID-RXN)
   enzyme: L-aspartate oxidase, encoded by Zm00024ab235010
2. 2-iminosuccinate + glycerone phosphate => quinolinate + 2 H2O + phosphate (EC 2.5.1.72; QUINOLINATE-SYNTHA-RXN)
   enzyme: quinolinate synthase, encoded by Zm00024ab132110
3. 5-phospho-α-D-ribose 1-diphosphate + quinolinate + 2 H+ => β-nicotinate D-ribonucleotide + diphosphate + CO2 (EC 2.4.2.19; QUINOPRIBOTRANS-RXN)
   enzyme: nicotinate-nucleotide diphosphorylase (carboxylating), encoded by Zm00024ab106080, Zm00024ab327350
4. β-nicotinate D-ribonucleotide + ATP + H+ => nicotinate adenine dinucleotide + diphosphate (EC 2.7.7.18; NICONUCADENYLYLTRAN-RXN)
   enzyme: nicotinate-nucleotide adenylyltransferase, encoded by Zm00024ab194760
5. ammonium + ATP + nicotinate adenine dinucleotide => H+ + AMP + diphosphate + NAD+ (EC 6.3.1.5; NAD-SYNTH-NH3-RXN)
   no enzyme is linked to this step in the database
6. ATP + nicotinate adenine dinucleotide + L-glutamine + H2O => H+ + L-glutamate + AMP + diphosphate + NAD+ (EC 6.3.5.1; NAD-SYNTH-GLN-RXN)
   enzyme: NAD(+) synthase (glutamine-hydrolyzing), encoded by Zm00024ab096450
   follows step 4

Genes (6): Zm00024ab235010, Zm00024ab132110, Zm00024ab106080, Zm00024ab327350, Zm00024ab194760, Zm00024ab096450

Identifier: PYRIDNUCSYN-PWY
Synonyms: nicotinamide adenine dinucleotide biosynthesis
Pathway class: NAD Biosynthesis
Evidence in the reference record: experimental

Summary (from the reference record of this pathway):
General background Nicotinamide adenine dinucleotide (NAD) and its phosphorylated derivative, nicotinamide adenine dinucleotide phosphate (NADP) are two of the most important coenzymes in redox reactions in the cell. Generally, NAD is involved in catabolic reactions, while NADP is involved in anabolic reactions. Because of the positive charge on the nitrogen atom in the nicotinamide ring, the oxidized forms of these compounds are often depicted as NAD+ and NADP+, respectively. Most oxidation reactions in cells are accomplished by the removal of hydrogen atoms. In reactions where NAD or NADP participate, two hydrogen atoms are typically removed from the substrate. During the reduction of NAD+ (or NADP+) the molecule acquires two electrons and one proton, while the second proton is released into the medium. Thus a typical reaction involving NAD is in the form: NAD+ + 2H -> NADH + H+ Additional roles for NAD in the cell have been suggested, including involvement in transcriptional regulation, longevity, and age-associated diseases. In yeast, it has been shown that NAD affects longevity and transcriptional silencing through the regulation of the Sir2p family of NAD-dependent deacetylases [PMID 12648681, 14724176]. NAD is synthesized via two major pathway families in both prokaryotic and eukaryotic systems; the de novo pathway, and the salvage pathway. About this pathway As a general rule, most prokaryotes utilize the aspartate de novo pathway, in which the nicotinate moiety of NAD is synthesized from aspartate [PMID 11153263], while in eukaryotes, the de novo pathway starts with tryptophan [PMID 12062417] (NAD de novo biosynthesis II (from tryptophan)). The first attempt to elucidate a procaryotic pathway to NAD was reported by Ortega and Brown in 1960 [PMID 13731310]. They implicated (incorrectly) glycerol and a dicarboxylic acid as precursors in the synthesis of the pyridine ring of NAD in E. coli. Subsequent work by Chandler et al. [PMID 4321550] established that L-aspartate is the dicarboxylic acid precursor. Suzuki et al., in 1973, established that the three carbon precursor is dihydroxyacetone phosphate (DHAP) and not glycerol [PMID 4351074]. In addition, Andreoli et al demonstrated that quinolinate was a key intermediate in this pathway [PMID 14013029]. Eventually it became clear that quinolinate is indeed a precursor, not only in this pathway, but in all known NAD biosynthetic pathways. In plants: In plants current evidence strongly supports the NAD biosynthetic route from L-aspartate. However, the finding of gene homologs encoding enzymes of the early steps in the kynurenine pathway (NAD de novo biosynthesis II (from tryptophan) in the genome sequence of rice (Oryza sativa) does not rule out this pathway in monocotyledones and remains to be further investigated [PMID 16698895] [PMID 14977569]. The genome of the dicotyledonous plant Arabidopsis thaliana contains homologs to all genes that encode enzymatic steps in the corresponding bacterial pathway (this pathway). Many of those homologous sequences are found in cDNA databases [PMID 14593172] which indicates their transcription and functional role as protein encoding genes. The first reaction is the conversion of L-aspartate to iminoaspartate catalyzed by the L-aspartate oxidase (AO). This enzyme has been partially purified from cotton [PMID 6338879]. The cDNA has also been isolated from Arabidopsis thaliana and its molecular function confirmed through functional complementation of L-aspartate oxidase deficient E. coli mutants (nadB-) [PMID 16698895]. It should be pointed out that the catalyzed reaction differs from the enzyme of the same name, assigned to EC 1.4.3.16, which deaminates L-aspartate forming oxaloacetate and NH3. Comparable to the L-aspartate oxidase of Arabidopsis thaliana the quinolinate synthase (QS) of this plant has been identified using a genomic approach. It could be demonstrated that the recombinant protein complemented quinolinate synthase deficient E. coli mutants (nadA-) as well as the embryo-lethal phenotype of the homozygous allele in Arabidopsis [PMID 16698895]. The third reaction in the early steps of NAD biosynthesis from L-aspartate is catalyzed by quinolinate phosphoribosyltransferase (QPRtase) which has been isolated and characterized from different plants [PMID 4422841] [PMID 11198422] [PMID 16698895]. The enzyme catalyzes the formation of nicotinate mononucleotide (NaMN) the first intermediate that is also a component of the NAD recycling cycle [PMID 16714307]. The activity of the last two enzymes of the pathway, nicotinic-acid mononucleotide adenylyltransferase (NaMN-AT) and NAD synthase (NAD-S) has been determined in tobacco. For Arabidopsis thaliana those enzymes have been shown to exist as homologs in the genome, each of them encoded by a single gene [PMID 16698895] [PMID 14977569] but their biochemical function remains to be confirmed.
